Galactose metabolism - Corynebacterium aquatimens
KEGG pathway caqm00052
Organism: Corynebacterium aquatimens (Prokaryotes > Bacteria > Actinomycetota > Corynebacterium)
Projected from a reference pathway through KEGG orthologs, so not all of it need apply to this organism.
Class: Metabolism > Carbohydrate metabolism

Galactose degradation, Leloir pathway, galactose => alpha-D-glucose-1P (module M00632, complete in this genome)
1) D-Galactose <=> alpha-D-Galactose (R10619, EC 5.1.3.3). Catalysed by aldose 1-epimerase: galM (CAQUA_01390).
2) alpha-D-Galactose => alpha-D-Galactose 1-phosphate. ATP + alpha-D-Galactose <=> ADP + alpha-D-Galactose 1-phosphate (R01092, EC 2.7.1.6). Catalysed by galactokinase: galK (CAQUA_01370), CAQUA_03580.
3) alpha-D-Galactose 1-phosphate + UDP-glucose <=> UDP-alpha-D-galactose + D-Glucose 1-phosphate. UDP-glucose + alpha-D-Galactose 1-phosphate <=> D-Glucose 1-phosphate + UDP-alpha-D-galactose (R00955, EC 2.7.7.12). Catalysed by UDPglucose--hexose-1-phosphate uridylyltransferase: galT (CAQUA_01375).
4) UDP-alpha-D-galactose <=> UDP-glucose. UDP-glucose <=> UDP-alpha-D-galactose (R00291, EC 5.1.3.2). Catalysed by UDP-glucose 4-epimerase: galE1 (CAQUA_01435), galE2 (CAQUA_04920).

Further reactions
- UDP-alpha-D-galactose <=> UDP-alpha-D-galactofuranose (R00505, EC 5.4.99.9). Catalysed by UDP-galactopyranose mutase: glf (CAQUA_10715).
- D-Tagatose 6-phosphate <=> D-Tagatose 1,6-bisphosphate. D-Tagatose 6-phosphate + ATP <=> D-Tagatose 1,6-bisphosphate + ADP (R03236, EC 2.7.1.11). Catalysed by ATP-dependent phosphofructokinase / diphosphate-dependent phosphofructokinase: pfkA (CAQUA_06675).
- alpha-D-Glucose <=> alpha-D-Glucose 6-phosphate. ATP + alpha-D-Glucose <=> ADP + alpha-D-Glucose 6-phosphate (R01786, EC 2.7.1.2). Catalysed by glucokinase: glkA (CAQUA_03825).
- Sucrose => D-Glucose + D-Fructose. Sucrose + H2O <=> D-Fructose + D-Glucose (R00801, EC 3.2.1.26). Catalysed by beta-fructofuranosidase: scrB (CAQUA_07310).
- Raffinose => Melibiose. Raffinose + H2O <=> Melibiose + D-Fructose (R02410, EC 3.2.1.26). Catalysed by beta-fructofuranosidase: scrB.
- Stachyose => D-Gal alpha 1->6D-Gal alpha 1->6D-Glucose. Stachyose + H2O <=> D-Gal alpha 1->6D-Gal alpha 1->6D-Glucose + D-Fructose (R03635, EC 3.2.1.26). Catalysed by beta-fructofuranosidase: scrB.
- D-Glucose 1-phosphate <=> UDP-glucose. UTP + D-Glucose 1-phosphate <=> Diphosphate + UDP-glucose (R00289, EC 2.7.7.9). Catalysed by UTP--glucose-1-phosphate uridylyltransferase: gtaB (CAQUA_08080).
- D-Glucose 1-phosphate <=> alpha-D-Glucose 6-phosphate (R00959, EC 5.4.2.2). Catalysed by phosphoglucomutase: pgm (CAQUA_02390).

Modules complete in this genome
- Galactose degradation, Leloir pathway, galactose => alpha-D-glucose-1P (M00632)
- UDP-Gal biosynthesis, Gal => UDP-Gal (M00554)
- UDP-Galf biosynthesis, UDP-Glc => UDP-Galf (M01004)
